# Porphyrin metabolism - Athene noctua (little owl)
KEGG pathway anoc00860
Organism: Athene noctua (little owl) (Eukaryotes > Animals > Birds > Strigiformes)
Derived from the reference map by orthology, which does not show that the pathway is active here.
Only part of this genome's gene assignments is listed here.
Class: Metabolism > Metabolism of cofactors and vitamins

[Heme biosynthesis, animals and fungi, glycine => heme (module M00868, complete in this genome)]
(1) Glycine => 5-Aminolevulinate. Succinyl-CoA + Glycine <=> 5-Aminolevulinate + CoA + CO2 (R00830, EC 2.3.1.37). Catalysed by 5-aminolevulinate synthase: ALAS1 (141964300).
(2) 5-Aminolevulinate => Porphobilinogen. 2 5-Aminolevulinate <=> Porphobilinogen + 2 H2O (R00036, EC 4.2.1.24). Catalysed by porphobilinogen synthase: ALAD (141968651).
(3) Porphobilinogen => Hydroxymethylbilane. 4 Porphobilinogen + H2O <=> Hydroxymethylbilane + 4 Ammonia (R00084, EC 2.5.1.61). Catalysed by hydroxymethylbilane synthase: HMBS (141970778).
(4) Hydroxymethylbilane => Uroporphyrinogen III. Hydroxymethylbilane <=> Uroporphyrinogen III + H2O (R03165, EC 4.2.1.75). Catalysed by uroporphyrinogen-III synthase: UROS (141961210).
(5) Uroporphyrinogen III => Coproporphyrinogen III. Uroporphyrinogen III <=> Coproporphyrinogen III + 4 CO2 (R03197, EC 4.1.1.37). Catalysed by uroporphyrinogen decarboxylase: UROD (141960606).
(6) Coproporphyrinogen III => Protoporphyrinogen IX. Coproporphyrinogen III + Oxygen <=> Protoporphyrinogen IX + 2 CO2 + 2 H2O (R03220, EC 1.3.3.3). Catalysed by coproporphyrinogen III oxidase: CPOX (141971109).
(7) Protoporphyrinogen IX => Protoporphyrin. Reaction R03222.
(8) Protoporphyrin => Heme. Reaction R00310.

[Further reactions]
* L-Glutamate => L-Glutamyl-tRNA(Glu). tRNA(Glu) + L-Glutamate + ATP <=> L-Glutamyl-tRNA(Glu) + Diphosphate + AMP (R05578, EC 6.1.1.17). Catalysed by glutamyl-tRNA synthetase: EARS2 (141966419); bifunctional glutamyl/prolyl-tRNA synthetase: EPRS1 (141956498).
* Uroporphyrinogen I => Coproporphyrinogen I. Uroporphyrinogen I <=> Coproporphyrinogen I + 4 CO2 (R04972, EC 4.1.1.37). Catalysed by uroporphyrinogen decarboxylase: UROD.
* Heme <=> Biliverdin + Fe2+. Heme + 3 [Reduced NADPH---hemoprotein reductase] + 3 Oxygen <=> Biliverdin + CO + Fe2+ + 3 [Oxidized NADPH---hemoprotein reductase] + 3 H2O (R00311, EC 1.14.14.18). Catalysed by heme oxygenase 1: HMOX1 (141958510).
* Fe2+ => Fe3+. Oxygen + 4 Fe2+ + 4 H+ <=> 4 Fe3+ + 2 H2O (R00078, EC 1.16.3.1). Catalysed by ferritin heavy chain: FTH1 (141965860); ceruloplasmin: CP (141963198); hephaestin: HEPH (141964789), HEPHL1 (141973666); frataxin: FXN (141973436).
* Biliverdin => Bilirubin. Bilirubin + NAD+ <=> Biliverdin + NADH + H+ (R02391, EC 1.3.1.24). Catalysed by biliverdin reductase: BLVRA (141957178).
* Bilirubin => Bilirubin beta-diglucuronide. 2 UDP-glucuronate + Bilirubin <=> 2 UDP + Bilirubin beta-diglucuronide (R02389, EC 2.4.1.17). Catalysed by glucuronosyltransferase: 141959719.
* Bilirubin beta-diglucuronide => D-Urobilinogen. Bilirubin beta-diglucuronide + 2 H2O + 3 Reduced acceptor <=> D-Urobilinogen + 2 D-Glucuronate + 3 Acceptor (R04979, EC 3.2.1.31). Catalysed by beta-glucuronidase: GUSB (141968333).
* Biliverdin => Bilirubin. Bilirubin + NADP+ <=> Biliverdin + NADPH + H+ (R02393, EC 1.3.1.24). Catalysed by biliverdin reductase: BLVRA.
* Heme => Heme O. Heme + H2O + trans,trans-Farnesyl diphosphate <=> Heme O + Diphosphate (R07411, EC 2.5.1.141). Catalysed by heme o synthase: COX10 (141967706).

[Modules complete in this genome]
* Heme biosynthesis, animals and fungi, glycine => heme (M00868)
